Organism: Rattus norvegicus (translated from human by orthology)
Modification: phosphorylation
Evidence: text mining, prediction, high-throughput screens or automatic expansion of pathway diagrams; not curated as such by hand; the effect may be indirect

Proteins and sites reported downstream:
- Cxcr4: Ser341 [REACH; PMID 22745793]
- Ikbkb: Ser177 [REACH; PMID 26643317]
- Src: Tyr419 [Sparser; PMID 32272583]
- Stat1: Tyr701 [REACH; PMID 29230038]

Upstream protein: Tlr3